One subsystem of 2769485.3 (emmamglass/ProbioticsAndWomensHealth), a genome-scale metabolic model of Parvimonas parva: 5 reactions and 7 genes.
The model file names no subsystems; reactions are grouped by the subsystem or pathway that their identifiers have in BiGG, VMH, KEGG or MetaCyc, so a group may be only a fragment of its pathway.
Gene identifiers with a prefix, such as dia:Dtpsy_1592, appear to be sequence matches in KEGG and can belong to other species.

reaction | equation | compartment | EC | gene rule | PMID
cis-1,3-Dichloropropene chlorohydrolase | cis-1,3-Dichloropropene + H2O ⇌ cis-3-Chloro-2-propene-1-ol + H+ + Cl- | cytosol | 3.8.1.5 | dia:Dtpsy_1592 | -
1,2-Dichloroethane halidohydrolase | Dutch liquid + H2O ⇌ 2-Chloroethanol + H+ + Cl- | cytosol | 3.8.1.5 | dia:Dtpsy_1592 | -
trans-1,3-Dichloropropene chlorohydrolase | trans-1,3-Dichloropropene + H2O ⇌ trans-3-Chloro-2-propene-1-ol + H+ + Cl- | cytosol | 3.8.1.5 | dia:Dtpsy_1592 | -
cis-3-Chloro-2-propene-1-ol:NAD+ oxidoreductase | NAD + cis-3-Chloro-2-propene-1-ol ⇌ cis-3-Chloroallyl aldehyde + NADH + H+ | cytosol | 1.1.1.1 | lli:uc509_1501 or gao:A2G06_10135 or pmic:NW74_00650 | -
Reduced Ferredoxin:Acetylene Oxidoreductase (Atp-Hydrolysing) | Ethyne + H2O + ATP + H+ + Reducedferredoxin ⇌ Ethylene + ADP + Phosphate + Oxidizedferredoxin | cytosol | 1.18.6.1 | dgi:Desgi_2428 or vna:PN96_19185 or ccel:CCDG5_0850 | -

Subsystem: Chloroalkane and chloroalkene degradation